Entner-Doudoroff pathway in Amycolatopsis coloradensis

Class: Carbohydrate metabolism. Proteins placed by automatic annotation (unreviewed entries).

Member: phosphogluconate dehydratase (EC 4.2.1.12). Genes: edd (BS329_00770, A0A1R0L3E0)
  6-phospho-D-gluconate = 2-dehydro-3-deoxy-6-phospho-D-gluconate + H2O [RHEA:17277]
